Path2Models BMID000000141716: Glyoxylate and dicarboxylate metabolism
Organism: Nanoarchaeum equitans (strain Kin4-M)
1 reaction and 1 gene.
The model assigns no subsystems; reactions are grouped by the KEGG pathway of their KEGG reaction, so a group may be only a fragment of its pathway. Arrows are two-way because the pipeline did not curate directions.

1. 2-Phosphoglycolate phosphohydrolase, EC 3.1.3.18
   H2O + 2-phosphonatoglycolate(3-) <=> glycolate + phosphate  (intracellular)
   Genes: NEQ340
   KEGG R01334